AGORA2 Corynebacterium jeikeium Cj30184 10: Galactose metabolism
Organism: Corynebacterium jeikeium Cj30184 10
6 reactions and 7 genes.

reaction | equation | compartment | EC | gene rule | PMID
b-galactosidase | H2O + Lactose => D-Galactose + D-glucose | cytosol | 3.2.1.23 | JQ45_RS10250 or JQ45_RS06730 | -
Galactokinase | ATP + D-Galactose => ADP + D-galactopyranose 1-phosphate + H+ | cytosol | 2.7.1.6 | JQ45_RS01205 | -
Galactose-1-Phosphate Uridylyltransferase | D-galactopyranose 1-phosphate + H+ + UTP <=> Diphosphate + UDP-D-galactose(2-) | cytosol | 2.7.7.10, 2.7.7.64 | JQ45_RS01200 | -
UDPglucose 4-Epimerase | UDPglucose <=> UDP-D-galactose(2-) | cytosol | 5.1.3.2 | JQ45_RS11075 or JQ45_RS04715 | -
UDPglucose-Hexose-1-Phosphate Uridylyltransferase | D-galactopyranose 1-phosphate + UDPglucose <=> D-Glucose 1-phosphate + UDP-D-galactose(2-) | cytosol | 2.7.7.12 | - | -
UTP-Glucose-1-Phosphate Uridylyltransferase | D-Glucose 1-phosphate + H+ + UTP <=> Diphosphate + UDPglucose | cytosol | 2.7.7.9 | JQ45_RS02075 | -

Genes: JQ45_RS01205, JQ45_RS01200, JQ45_RS02075, JQ45_RS10250, JQ45_RS06730, JQ45_RS11075, JQ45_RS04715